Organism: Zea mays

Inferred computationally, by protein orthology, from the curated rice pathway; names of forms and residue numbers follow that pathway's proteins.

Steps, following the curated links (steps without a link are placed after those that make their inputs):

1. cystathionine beta-lyase
Equation: H2O + CYSTA → L-homocysteine + NH3 + PYR
Takes place in: plastid stroma
Catalyst: aminotransferase (LOC_OS11G35040.1) [cytosol]
Where:
  CYSTA = cystathionine
  PYR = pyruvate
  aminotransferase (LOC_OS11G35040.1) = any of Homologues of aminotransferase / tyrosine transaminase, LOC100281708
  Homologues of aminotransferase / tyrosine transaminase = any of LOC100279999, LOC100279205
Followed by: step 2, step 3

2. 5-methyltetrahydropteroyltriglutamate--homocysteine S-methyltransferase
Equation: LHCYS + 5-methyltetrahydropteroyltri-L-glutamate → L-Met + tetrahydropteroyltri-L-glutamate
Takes place in: cytosol
Catalyst: LOC541942, 5-methyltetrahydropteroyltriglutamate-homocysteine S-methyltransferase activity (EC 2.1.1.14)
Where:
  LHCYS = L-homocysteine
  5-methyltetrahydropteroyltri-L-glutamate = 5-methyltetrahydropteroyltri-L-glutamic acid
  L-Met = L-methionine zwitterion
  tetrahydropteroyltri-L-glutamate = tetrahydropteroyltri-L-glutamic acid
Follows, from another pathway: Adenosylhomocysteinase
Leads on, in another pathway, to: Methionine adenosyltransferase

3. S-methyl-L-methionine+L-homocysteine->L-methionine
Equation: LHCYS + SMM → L-Met
Takes place in: cytosol
Catalyst: homocysteine S-methyltransferase, S-adenosylmethionine-homocysteine S-methyltransferase activity (EC 2.1.1.10)
Where:
  SMM = S-methyl-L-methionine zwitterion
  homocysteine S-methyltransferase = any of HMT-1, Homologues of homocysteine S-methyltransferase protein (LOC_OS12G41390.1)
  Homologues of homocysteine S-methyltransferase protein (LOC_OS12G41390.1) = any of HMT-3, HMT-2
Follows, from another pathway: Methionine S-methyltransferase
Leads on, in another pathway, to: Methionine S-methyltransferase

4. homoserine kinase
Equation: homoserine + ATP → O-phospho-L-homoserine + ADP
Takes place in: plastid stroma
Catalyst: LOC100216919 [cytosol], homoserine kinase activity (EC 2.7.1.39)
Where:
  homoserine = L-homoserine
Follows, from another pathway: homoserine dehydrogenase
Leads on, in another pathway, to: threonine synthase

5. homocysteine S-methyltransferase
Equation: LHCYS + AdoMet → AdoHcy + L-Met
Takes place in: cytosol
Catalyst: homocysteine S-methyltransferase
Where:
  AdoMet = S-adenosyl-L-methionine zwitterion
  AdoHcy = S-adenosyl-L-homocysteine zwitterion

Genes (8): HMT-1, HMT-2, HMT-3, LOC100216919, LOC100279205, LOC100279999, LOC100281708, LOC541942

These steps make up the pathway: Methionine biosynthesis II
Plant Reactome R-ZMA-1119400; GO: L-methionine biosynthetic process (GO:0071265)

Parent pathway: Amino acid biosynthesis